# Protein export - Natrialbaceae archaeon AArc-T1-2
KEGG pathway nara03060
Organism: Natrialbaceae archaeon AArc-T1-2 (Prokaryotes > Archaea > Methanobacteriota > Natrarchaeobaculum)
Projected from a reference pathway through KEGG orthologs, so not all of it need apply to this organism.
Class: Genetic Information Processing > Folding, sorting and degradation

The protein export is the active transport of proteins from the cytoplasm to the exterior of the cell, or to the periplasmic compartment in Gram-negative bacteria. The sec dependent pathway is the general protein export system that transports newly synthesized proteins into or across the cell membrane. The translocation channel is formed from a conserved trimeric membrane protein complex, called the Sec61/SecY complex. The twin-arginine translocation (Tat) pathway is another protein transport system that transports folded proteins in bacteria, archaea, and chloroplasts. Many Tat systems comprise three functionally different membrane proteins, TatA, TatB, and TatC, but TatA and TatE seem to have overlapping functions, with TatA having by far the more important role.

Genes:
secY (QQ977_00960): preprotein translocase subunit SecY [K03076]
QQ977_14100: preprotein translocase subunit SecD [K03072]
secF (QQ977_14095): protein translocase subunit SecF [K03074]
QQ977_11370: signal recognition particle protein Srp54 [K03106; EC 3.6.5.4]
ffs (QQ977_11255): signal recognition particle sRNA [K01983]
ftsY (QQ977_07265): signal recognition particle-docking protein FtsY [K03110]
QQ977_13960: protein translocase SEC61 complex subunit gamma [K07342]
srp19 (QQ977_10355): signal recognition particle subunit SRP19 [K03105]
QQ977_04430: TRC40/GET3/ArsA family transport-energizing ATPase [K01551; EC 7.3.2.7, 7.3.-.-]
QQ977_12510: ArsA family ATPase [K01551; EC 7.3.2.7, 7.3.-.-]
QQ977_03315: twin-arginine translocase TatA/TatE family subunit [K03116]
QQ977_09060: twin-arginine translocase subunit TatC [K03118]
QQ977_09065: twin-arginine translocase subunit TatC [K03118]
QQ977_07375: S26 family signal peptidase [K13280; EC 3.4.21.89]
QQ977_08570: signal peptidase I [K13280; EC 3.4.21.89]
